One subsystem of 521392.9 (emmamglass/ProbioticsAndWomensHealth), a genome-scale metabolic model of Helcobacillus massiliensis: 17 reactions and 23 genes.
The model file names no subsystems; reactions are grouped by the subsystem or pathway that their identifiers have in BiGG, VMH, KEGG or MetaCyc, so a group may be only a fragment of its pathway.
The model names genes by KEGG entries, such as ptp:RCA23_c30470. These are probably homologs, not this organism's own genes.

- NADP + Shikimate <=> NADPH + H+ + 3-Dehydroshikimate in the cytosol. Shikimate 5-Dehydrogenase (EC 1.1.1.25, 1.1.1.282), encoded by ptp:RCA23_c30470 or brz:CFK38_10775.
- 5-Dehydroquinate <=> H2O + 3-Dehydroshikimate in the cytosol. 3-DEHYDROQUINATE-DEHYDRATASE-RXN (EC 4.2.1.10), encoded by rpy:Y013_11425.
- ATP + Shikimate <=> 3-phosphoshikimate + ADP + H+ in the cytosol. ATP:shikimate 3-phosphotransferase (EC 2.7.1.71), encoded by bgg:CFK41_09315.
- Phosphoenolpyruvate + 3-phosphoshikimate => Phosphate + 5-O--1-Carboxyvinyl-3-phosphoshikimate in the cytosol. 3-Phosphoshikimate 1-Carboxyvinyltransferase (EC 2.5.1.19), encoded by dva:DAD186_13770.
- 5-O--1-Carboxyvinyl-3-phosphoshikimate => Phosphate + Chorismate in the cytosol. Chorismate Synthase (EC 4.2.3.5), encoded by brv:CFK39_00005 or brx:BH708_02040.
- L-Glutamine + Chorismate => Anthranilate + Pyruvate + L-Glutamate + H+ in the cytosol. ANS (EC 4.1.3.27), encoded by arh:AHiyo8_10230 or sen:SACE_5354 or djj:COP05_05145.
- Anthranilate + PRPP => N-5-phosphoribosyl-anthranilate + PPi + H+ in the cytosol. ANPRT (EC 2.4.2.18), encoded by daa:AKL17_1428 or sat:SYN_02590 or bsau:DWV08_04590.
- NH3 + Chorismate => H2O + Pyruvate + H+ + Anthranilate in the cytosol. Chorismate Pyruvate-Lyase (Amino-Accepting; Anthranilate-Forming) (EC 4.1.3.27), encoded by arh:AHiyo8_10230 or sen:SACE_5354 or djj:COP05_05145.
- Chorismate => Prephenate in the cytosol. Chorismate Mutase (EC 5.4.99.5), encoded by blut:EW640_04460.
- H+ + Prephenate => H2O + CO2 + Phenylpyruvate in the cytosol. Prephenate Dehydratase (EC 4.2.1.51, 4.2.1.91), encoded by ful:C4N20_13790 or djj:COP05_01115 or bbay:A4V04_08065.
- NAD + Prephenate => NADH + CO2 + p-hydroxyphenylpyruvate in the cytosol. Prephenate Dehydrogenase (EC 1.3.1.12), encoded by dva:DAD186_11280.
- Pretyrosine + H+ => H2O + CO2 + L-Phenylalanine in the cytosol. L-Arogenate hydro-lyase (decarboxylating) (EC 4.2.1.51, 4.2.1.91), encoded by ful:C4N20_13790 or djj:COP05_01115 or bbay:A4V04_08065.
- 1-(2-carboxyphenylamino)-1-deoxyribulose 5-phosphate + H+ => H2O + CO2 + Indoleglycerol phosphate in the cytosol. 1-(2-Carboxyphenylamino)-1-deoxy-D-ribulose-5-phosphate (EC 4.1.1.48), encoded by djj:COP05_05160.
- Indoleglycerol phosphate <=> indol + Glyceraldehyde3-phosphate in the cytosol. (1S,2R)-1-C-(Indol-3-Yl)Glycerol 3-Phosphate D-Glyceraldehyde-3-Phosphate-Lyase (EC 4.1.2.8, 4.2.1.20), encoded by djj:COP05_05165 or dva:DAD186_11650.
- L-Serine + indol => L-Tryptophan + H2O in the cytosol. L-Serine hydro-lyase (adding indoleglycerol-phosphate) (EC 4.2.1.122, 4.2.1.20), encoded by djj:COP05_05165 or dva:DAD186_11650.
- H2O + Phosphoenolpyruvate + D-Erythrose4-phosphate => Phosphate + DAHP in the cytosol. Dahpsyn-Rxn.N (EC 2.5.1.54, 4.1.2.15), encoded by bsau:DWV08_04630.
- DAHP => 5-Dehydroquinate + Phosphate in the cytosol. 3-Dehydroquinate-Synthase-Rxn.D (EC 4.2.3.4), encoded by bsau:DWV08_05010.

Genes: ptp:RCA23_c30470, brz:CFK38_10775, arh:AHiyo8_10230, sen:SACE_5354, djj:COP05_05145, brv:CFK39_00005, brx:BH708_02040, blut:EW640_04460, daa:AKL17_1428, sat:SYN_02590, bsau:DWV08_04590, bsau:DWV08_05010, bgg:CFK41_09315, ful:C4N20_13790, djj:COP05_01115, bbay:A4V04_08065, rpy:Y013_11425, dva:DAD186_13770, djj:COP05_05165, dva:DAD186_11650, dva:DAD186_11280, djj:COP05_05160, bsau:DWV08_04630

Subsystem: Phenylalanine, tyrosine and tryptophan biosynthesis